RNA degradation - Dendroctonus ponderosae (mountain pine beetle)
KEGG pathway dpa03018
Organism: Dendroctonus ponderosae (mountain pine beetle) (Eukaryotes > Animals > Insects > Coleoptera)
Derived from the reference map by orthology, which does not show that the pathway is active here.
Class: Genetic Information Processing > Folding, sorting and degradation

The correct processing, quality control and turnover of cellular RNA molecules are critical to many aspects in the expression of genetic information. In eukaryotes, two major pathways of mRNA decay exist and both pathways are initiated by poly(A) shortening of the mRNA. In the 5' to 3' pathway, this is followed by decapping which then permits the 5' to 3' exonucleolytic degradation of transcripts. In the 3' to 5' pathway, the exosome, a large multisubunit complex, plays a key role. The exosome exists in archaeal cells, too. In bacteria, endoribonuclease E, a key enzyme involved in RNA decay and processing, organizes a protein complex called degradosome. RNase E or R interacts with the phosphate-dependent exoribonuclease polynucleotide phosphorylase, DEAD-box helicases, and additional factors in the RNA-degrading complex.

## Interactions and regulation (reference wiring, genes placed by orthology)
* Key: -> activation, -| inhibition, => induced expression, =| repressed expression, --- binding, -+- dissociation, ..> indirect effect, -/- lost interaction, ... state change.
* PAN2 --- PAN3
* pAbp/109543920 [PABPC] --- 109542212 [TOB]/109544361 [TOB]
* pAbp/109543920 [PABPC] -> PAN3 (binding/association)
* pAbp/109543920 [PABPC] -> 109538463 [CNOT7_8]

## Genes
* Csl4 (109540069): exosome complex component CSL4 [K07573]
* 109546156: exosome complex component RRP4 [K03679]
* Rrp40 (109544529): exosome complex component RRP40 [K03681]
* 109532978: exosome complex component RRP43 [K12586]
* Mtr3 (109545669): exosome complex component MTR3 [K12587]
* Rrp42 (109544775): exosome complex component RRP42 [K12589]
* Ski6 (109536809): exosome complex component RRP41 [K11600]
* 109543810: exosome complex component RRP46 [K12590]
* Rrp45 (109535328): exosome complex component RRP45 [K03678]
* Dis3 (109537214): exosome complex exonuclease RRP44 [K12585; EC 3.1.13.-]
* Rrp6 (109537376): exosome component 10 isoform X2 [K12591; EC 3.1.13.-]
* 109534492: nuclear nucleic acid-binding protein C1D [K12592]
* Mpp6 (109545363): M-phase phosphoprotein 6 [K12593]
* 109545689: terminal nucleotidyltransferase 4B isoform X1 [K03514; EC 2.7.7.19]
* Mtr4 (109533618): exosome RNA helicase MTR4 [K12598; EC 5.6.2.6]
* tst (109544142): helicase SKI2W [K12599; EC 5.6.2.6]
* 109542019: tetratricopeptide repeat protein 37 [K12600]
* 109535025: WD repeat-containing protein 61 [K12602]
* twin (109535848): CCR4-NOT transcription complex subunit 6-like isoform X3 [K12603; EC 3.1.13.4]
* Not1 (109534470): CCR4-NOT transcription complex subunit 1 isoform X1 [K12604]
* Rga (109543600): CCR4-NOT transcription complex subunit 2 isoform X2 [K12605]
* Not3 (109539365): CCR4-NOT transcription complex subunit 3 isoform X1 [K12580]
* Cnot4 (109541281): uncharacterized protein LOC109541281 [K10643; EC 2.3.2.27]
* 109538463: CCR4-NOT transcription complex subunit 7 [K12581]
* Rcd-1 (109537576): CCR4-NOT transcription complex subunit 9 [K12606]
* Not10 (109534132): CCR4-NOT transcription complex subunit 10 [K12607]
* 109544752: ATP-dependent DNA/RNA helicase DHX36 [K14442; EC 5.6.2.6]
* 109533368: pre-piRNA 3'-exonuclease trimmer [K01148; EC 3.1.13.4]
* 109538345: poly(A)-specific ribonuclease PARN isoform X1 [K01148; EC 3.1.13.4]
* 109542212: maternal B9.15 protein isoform X1 [K14443]
* 109544361: protein Tob1 [K14443]
* pAbp (109540870): polyadenylate-binding protein 4-like [K13126]
* 109543920: polyadenylate-binding protein 4-like isoform X1 [K13126]
* PAN2 (109537835): PAN2-PAN3 deadenylation complex catalytic subunit PAN2 isoform X1 [K12571; EC 3.1.13.4]
* PAN3 (109539459): PAN2-PAN3 deadenylation complex subunit PAN3 isoform X1 [K12572]
* DCP1 (109545397): mRNA-decapping enzyme-like protein isoform X1 [K12611; EC 3.-.-.-]
* DCP2 (109544974): m7GpppN-mRNA hydrolase [K12613; EC 3.6.1.62]
* me31B (109535620): ATP-dependent RNA helicase me31b isoform X1 [K12614; EC 5.6.2.7]
* Edc3 (109536314): enhancer of mRNA-decapping protein 3 [K12615]
* Ge-1 (109540405): enhancer of mRNA-decapping protein 4 [K12616]
* Patr-1 (109537117): protein PAT1 homolog 1 [K12617]
* pcm (109540773): 5'-3' exoribonuclease 1 [K12618; EC 3.1.13.-]
* Rat1 (109533012): 5'-3' exoribonuclease 2 homolog [K12619; EC 3.1.13.-]
* 109543146: U6 snRNA-associated Sm-like protein LSm1 [K12620]
* 125503715: U6 snRNA-associated Sm-like protein LSm1 [K12620]
* 109534409: U6 snRNA-associated Sm-like protein LSm2 [K12621]
* 125505415: U6 snRNA-associated Sm-like protein LSm2 [K12621]
* LSm3 (109544686): U6 snRNA-associated Sm-like protein LSm3 isoform X2 [K12622]
* 109542549: U6 snRNA-associated Sm-like protein LSm4 [K12623]
* 109537702: U6 snRNA-associated Sm-like protein LSm5 isoform X1 [K12624]
* 109545665: U6 snRNA-associated Sm-like protein LSm6 [K12625]
* LSm7 (109544522): U6 snRNA-associated Sm-like protein LSm7 [K12626]
* 125503421: U6 snRNA-associated Sm-like protein LSm7 [K12626]
* 125504869: U6 snRNA-associated Sm-like protein LSm7 [K12626]
* 109541287: U6 snRNA-associated Sm-like protein LSm8 [K12627]
* 109542795: enolase [K01689; EC 4.2.1.11]
* 109546154: enolase [K01689; EC 4.2.1.11]
* PNPase (109540459): polyribonucleotide nucleotidyltransferase 1, mitochondrial [K00962; EC 2.7.7.8]
* 109534379: ATP-dependent 6-phosphofructokinase isoform X3 [K00850; EC 2.7.1.11]
* 125504694: ATP-dependent 6-phosphofructokinase-like isoform X1 [K00850; EC 2.7.1.11]
* 125504698: ATP-dependent 6-phosphofructokinase-like isoform X1 [K00850; EC 2.7.1.11]
* Hsc70-5 (109543948): heat shock 70 kDa protein cognate 5 [K04043]
* Hsp60A (109535768): heat shock protein 60A [K04077; EC 5.6.1.7]
